A KEGG organism pathway
Organism: Trichinella spiralis (Eukaryotes > Animals > other Ecdysozoa > Nematodes)
Derived from the reference map by orthology, which does not show that the pathway is active here.

## Reactions
* CDP-ribitol + Phospho-core M3 => (GalNAc)1 (GlcNAc)1 (Man)1 (Rib-ol)1 (P)2 (Ser/Thr)1. Phospho-core M3 + CDP-ribitol <=> G13093 + CMP (R12294, EC 2.7.8.-). Catalysed by fukutin: Tsp_00077.
* (GalNAc)1 (GlcA)1 (GlcNAc)1 (Man)1 (Rib-ol)2 (Xyl)1 (P)3 (Ser/Thr)1 => (GalNAc)1 (GlcA)1 (GlcNAc)1 (Man)1 (Rib-ol)2 (Xyl)2 (P)3 (Ser/Thr)1. G13096 + UDP-D-xylose <=> G13097 + UDP (R12297, EC 2.4.2.-). Catalysed by glycosyltransferase-like protein LARGE: Tsp_04519.
* (GalNAc)1 (GlcA)1 (GlcNAc)1 (Man)1 (Rib-ol)2 (Xyl)2 (P)3 (Ser/Thr)1 => (GalNAc)1 (GlcA)2 (GlcNAc)1 (Man)1 (Rib-ol)2 (Xyl)2 (P)3 (Ser/Thr)1. G13097 + UDP-D-glucuronate <=> G13098 + UDP (R12298, EC 2.4.1.-). Catalysed by glycosyltransferase-like protein LARGE: Tsp_04519.

This pathway is Mannose type O-glycan biosynthesis - Trichinella spiralis.
KEGG pathway tsp00515
Class: Metabolism > Glycan biosynthesis and metabolism

Biosynthesis of mammalian O-mannosyl glycans is initiated by the transfer of mannose from mannose-P-Dol to serine or threonine residue, followed by extensions with N-acetylglucosamine (GlcNAc) and galactose (Gal) to generate core M1, M2 and M3 glycans. Core M1 and M2 glycans can then be further attached by fucose residues, sialic acid terminals and sulfatded glucuroinc acid terminals. Core M3 glycan is involved in the synthesis of alpha-dystroglycan, a heavily glycosylated protein found in muscle and brain tissues. Core M3 glycan contains a tandem repeat of ribitol 5-phosphate (Rbo5P) and -alpha3-GlcA-beta3-Xyl- repeating structures. Defects of genes encoding core glycans and modified core M3 glycans are associated with various congenital diseases, such as muscular dystrophies caused by reduced O-mannosylation of alpha-dystroglycan in skeletal muscles.
